L-valine degradation in Donacobius atricapilla

Class: Amino-acid degradation. Proteins placed by automatic annotation (unreviewed entries).

Member: 3-hydroxyisobutyryl-CoA hydrolase (EC 3.1.2.4). Genes: Hibch (DONATR_R07726, A0A851J1U3)
  3-hydroxy-2-methylpropanoyl-CoA + H2O = 3-hydroxy-2-methylpropanoate + CoA + H(+) [RHEA:20888]
